Mettl25b
Organism: Mus musculus (translated from human by orthology)
Evidence: text mining, prediction, high-throughput screens or automatic expansion of pathway diagrams; not curated as such by hand
Identifier: Q8BZG5
Protein name: Methyltransferase-like protein 25B

Text-mined or predicted regulation:
Transcription factors without a cited paper, each regulates transcription of Mettl25b: E2f1, Gabpa, Rad21, Spi1 [ENCODE-proximal]; E2f4, Stat1 [PAZAR, DoRothEA confidence D]; Ets1 [JASPAR, PAZAR, DoRothEA confidence C]; Zbtb11 [ReMap, DoRothEA confidence D]